Histidine metabolism - Microbacterium suwonense
KEGG pathway msuw00340
Organism: Microbacterium suwonense (Prokaryotes > Bacteria > Actinomycetota > Microbacterium)
Derived from the reference map by orthology, which does not show that the pathway is active here.
Class: Metabolism > Amino acid metabolism

Histidine degradation, histidine => N-formiminoglutamate => glutamate (module M00045, complete in this genome)
1. L-Histidine => Urocanate. L-Histidine <=> Urocanate + Ammonia (R01168, EC 4.3.1.3). Catalysed by histidine ammonia-lyase: hutH (GCM10025863_01890).
2. Urocanate => 4-Imidazolone-5-propanoate. 4-Imidazolone-5-propanoate <=> Urocanate + H2O (R02914, EC 4.2.1.49). Catalysed by urocanate hydratase: hutU (GCM10025863_01900).
3. 4-Imidazolone-5-propanoate => N-Formimino-L-glutamate. 4-Imidazolone-5-propanoate + H2O <=> N-Formimino-L-glutamate (R02288, EC 3.5.2.7). Catalysed by imidazolonepropionase: hutI (GCM10025863_01910).
4. N-Formimino-L-glutamate => N-Formyl-L-glutamate. Reaction R02286. No gene is listed for this step.
5. N-Formyl-L-glutamate => L-Glutamate. Reaction R00525. No gene is listed for this step.
- Alternative to steps 4-5: N-Formimino-L-glutamate => L-Glutamate. N-Formimino-L-glutamate + H2O <=> L-Glutamate + Formamide (R02285, EC 3.5.3.8). Catalysed by formiminoglutamase: hutG (GCM10025863_01920).

Histidine biosynthesis, PRPP => histidine (module M00026, partly present)
1. 5-Phospho-alpha-D-ribose 1-diphosphate <=> 1-(5-Phospho-D-ribosyl)-ATP. 1-(5-Phospho-D-ribosyl)-ATP + Diphosphate <=> ATP + 5-Phospho-alpha-D-ribose 1-diphosphate (R01071, EC 2.4.2.17). Catalysed by ATP phosphoribosyltransferase: GCM10025863_08990.
2. 1-(5-Phospho-D-ribosyl)-ATP => Phosphoribosyl-AMP. 1-(5-Phospho-D-ribosyl)-ATP + H2O <=> Phosphoribosyl-AMP + Diphosphate (R04035, EC 3.6.1.31). Catalysed by phosphoribosyl-ATP pyrophosphohydrolase: hisE (GCM10025863_08970).
3. Phosphoribosyl-AMP => 5-(5-Phospho-D-ribosylaminoformimino)-1-(5-phosphoribosyl)-imidazole-4-carboxamide. Reaction R04037. No gene is listed for this step.
4. 5-(5-Phospho-D-ribosylaminoformimino)-1-(5-phosphoribosyl)-imidazole-4-carboxamide <=> N-(5'-Phospho-D-1'-ribulosylformimino)-5-amino-1-(5''-phospho-D-ribosyl)-4-imidazolecarboxamide (R04640, EC 5.3.1.16). Catalysed by phosphoribosyl isomerase A: hisA (GCM10025863_04070).
5. N-(5'-Phospho-D-1'-ribulosylformimino)-5-amino-1-(5''-phospho-D-ribosyl)-4-imidazolecarboxamide => D-erythro-1-(Imidazol-4-yl)glycerol 3-phosphate. N-(5'-Phospho-D-1'-ribulosylformimino)-5-amino-1-(5''-phospho-D-ribosyl)-4-imidazolecarboxamide + L-Glutamine <=> D-erythro-1-(Imidazol-4-yl)glycerol 3-phosphate + 1-(5'-Phosphoribosyl)-5-amino-4-imidazolecarboxamide + L-Glutamate (R04558, EC 4.3.2.10). Catalysed by imidazole glycerol-phosphate synthase subunit HisF: GCM10025863_09010; imidazole glycerol-phosphate synthase subunit HisH: hisH (GCM10025863_04060).
6. D-erythro-1-(Imidazol-4-yl)glycerol 3-phosphate => 3-(Imidazol-4-yl)-2-oxopropyl phosphate. D-erythro-1-(Imidazol-4-yl)glycerol 3-phosphate <=> 3-(Imidazol-4-yl)-2-oxopropyl phosphate + H2O (R03457, EC 4.2.1.19). Catalysed by imidazoleglycerol-phosphate dehydratase: hisB (GCM10025863_04050).
7. 3-(Imidazol-4-yl)-2-oxopropyl phosphate <=> L-Histidinol phosphate. L-Histidinol phosphate + 2-Oxoglutarate <=> 3-(Imidazol-4-yl)-2-oxopropyl phosphate + L-Glutamate (R03243, EC 2.6.1.9). Catalysed by histidinol-phosphate aminotransferase: hisC (GCM10025863_04040), pat (GCM10025863_26830).
8. L-Histidinol phosphate => L-Histidinol. L-Histidinol phosphate + H2O <=> L-Histidinol + Orthophosphate (R03013, EC 3.1.3.15). Catalysed by histidinol-phosphatase: GCM10025863_11520.
9. L-Histidinol => L-Histidinal. L-Histidinol + NAD+ <=> L-Histidinal + NADH + H+ (R03012, EC 1.1.1.23). Catalysed by histidinol dehydrogenase: hisD (GCM10025863_05270).
10. L-Histidinal => L-Histidine. L-Histidinal + H2O + NAD+ <=> L-Histidine + NADH + H+ (R01163, EC 1.1.1.23). Catalysed by histidinol dehydrogenase: hisD.

Further reactions
- Imidazole-4-acetaldehyde => Imidazole-4-acetate. Imidazole-4-acetaldehyde + NAD+ + H2O <=> Imidazole-4-acetate + NADH + H+ (R04065, EC 1.2.1.3). Catalysed by aldehyde dehydrogenase (NAD+): GCM10025863_05710, GCM10025863_19370.

Modules complete in this genome
- Histidine degradation, histidine => N-formiminoglutamate => glutamate (M00045)
